Metabolic network rhea_BOMMO of Bombyx mori (Silk moth): one group of reactions.

- 2-deoxyecdysone 22-phosphate + H2O <=> 2-deoxyecdysone + phosphate [generic compartment 1]. Genes: Epp
- 20-hydroxyecdysone 22-phosphate + H2O <=> 20-hydroxyecdysone + phosphate [generic compartment 1]. Genes: Epp
- ecdysone 22-phosphate + H2O <=> ecdysone + phosphate [generic compartment 1]. Genes: Epp
- protein-tyrosine-phosphatase: L-tyrosyl-[protein] + phosphate <=> rheaG:10137 + H2O [generic compartment 1]. Genes: Epp
- alkaline phosphatase: an alcohol + phosphate <=> a phosphate monoester + H2O [generic compartment 1]. Genes: Alpm

Group: Hydrolases: acting on ester bonds (EC 3.1)
